Organism: Sclerotinia trifoliorum. Proteins placed by automatic annotation (unreviewed entries).

Sub-pathway: acetoacetate and fumarate from L-phenylalanine
Step 6 of 6: fumarylacetoacetase (EC 3.7.1.2). Genes: SCLTRI_LOCUS6292 (A0A8H2ZRH9)
  4-fumarylacetoacetate + H2O = acetoacetate + fumarate + H(+) [RHEA:10244]

Not placed at a step:
Other members. Genes: SCLTRI_LOCUS6295 (A0A8H2VXC9), SCLTRI_LOCUS9786 (A0A8H2W5J8)

Pathway: L-phenylalanine degradation (amino-acid degradation) in Sclerotinia trifoliorum.
